glucosinolate biosynthesis from tyrosine

Organism: Zea mays M37W
Source: MaizeGDB_E2P2_M37W E2P2 pathway table (computationally predicted pathway/genome database)
The source copy stores no step order; order and directions below are inferred from shared metabolites.

Identifier: PWY-7901
Pathway class: Glucosinolate Biosynthesis
Expected taxonomic range: Brassicales

Reactions in order:
1. L-tyrosine + dioxygen + a reduced [NADPH-hemoprotein reductase] => N-hydroxy-L-tyrosine + H2O + an oxidized [NADPH-hemoprotein reductase] + H+ (EC 1.14.13.41; TYROSINE-N-MONOOXYGENASE-RXN)
   no enzyme is linked to this step in the database
2. N-hydroxy-L-tyrosine + dioxygen + a reduced [NADPH-hemoprotein reductase] => N,N-dihydroxy-L-tyrosine + an oxidized [NADPH-hemoprotein reductase] + H2O (EC 1.14.13.41; RXN-7748)
   no enzyme is linked to this step in the database
3. H+ + N,N-dihydroxy-L-tyrosine => (E)-4-hydroxyphenylacetaldehyde oxime + CO2 + H2O (EC 1.14.13.41; RXN-7749)
   no enzyme is linked to this step in the database
4. (E)-4-hydroxyphenylacetaldehyde oxime + dioxygen + a reduced [NADPH-hemoprotein reductase] => 1-aci-nitro-2-(4-hydroxyphenyl)ethane + an oxidized [NADPH-hemoprotein reductase] + H2O (RXN-18756)
   no enzyme is linked to this step in the database
5. 1-aci-nitro-2-(4-hydroxyphenyl)ethane + glutathione => (E)-1-(glutathion-S-yl)-N-hydroxy-2-(4-hydroxyphenyl)ethan-1-imine + H2O (RXN-18757; spontaneous)
6. (E)-1-(glutathion-S-yl)-N-hydroxy-2-(4-hydroxyphenyl)ethan-1-imine + H2O => (E)-1-(L-cysteinylglycin-S-yl)-N-hydroxy-2-(4-hydroxyphenyl)ethan-1-imine + L-glutamate (EC 3.4.19.16; RXN-18759)
   enzyme: glucosinolate gamma-glutamyl hydrolase, encoded by Zm00032ab055530, Zm00032ab063920, Zm00032ab102880, Zm00032ab213920, Zm00032ab224680, Zm00032ab241800
7. (E)-1-(L-cysteinylglycin-S-yl)-N-hydroxy-2-(4-hydroxyphenyl)ethan-1-imine + H2O => (E)-1-(L-cystein-S-yl)-N-hydroxy-2-(4-hydroxyphenyl)ethan-1-imine + glycine (EC 3.4.13.23; RXN-19595)
   no enzyme is linked to this step in the database
8. (E)-1-(L-cystein-S-yl)-N-hydroxy-2-(4-hydroxyphenyl)ethan-1-imine + H2O => (Z)-N-hydroxy-2-(4-hydroxyphenyl)acetimidothioate + pyruvate + ammonium + H+ (EC 4.4.1.13; RXN-19596)
   no enzyme is linked to this step in the database
9. (E)-1-(L-cysteinylglycin-S-yl)-N-hydroxy-2-(4-hydroxyphenyl)ethan-1-imine + H2O => (Z)-N-hydroxy-2-(4-hydroxyphenyl)acetimidothioate + L-seryl-glycine + H+ (EC 4.4.1.M2; RXN-18760)
   no enzyme is linked to this step in the database
   follows step 6
10. UDP-α-D-glucose + (Z)-N-hydroxy-2-(4-hydroxyphenyl)acetimidothioate => desulfosinalbin + UDP (EC 2.4.1.195; RXN-18761)
   no enzyme is linked to this step in the database
   follows step 8
11. 3'-phosphoadenylyl-sulfate + desulfosinalbin => adenosine 3',5'-bisphosphate + sinalbin + H+ (EC 2.8.2.24; RXN-18762)
   enzyme: aromatic desulfoglucosinolate sulfotransferase, encoded by Zm00032ab055330

Genes (7): Zm00032ab055530, Zm00032ab063920, Zm00032ab102880, Zm00032ab213920, Zm00032ab224680, Zm00032ab241800, Zm00032ab055330
